Biotin biosynthesis in Conchiformibius steedae DSM 2580

Genome GCF_014054725.1 (Betaproteobacteria); 3 of 8 orthologous groups present.

- UbiE, Ubiquinone/menaquinone biosynthesis C-methylase UbiE/MenG (COG2226): H3L98_RS03380 (WP_027022757.1, 248 aa), H3L98_RS06580 (WP_027021299.1, 193 aa)
- BioB, Biotin synthase (COG0502; EC 2.8.1.6): H3L98_RS03470 (WP_027022744.1, 337 aa)
  (4R,5S)-dethiobiotin + (sulfur carrier)-SH + 2 reduced [2Fe-2S]-[ferredoxin] + 2 S-adenosyl-L-methionine = (sulfur carrier)-H + biotin + 2 5'-deoxyadenosine + 2 L-methionine + 2 oxidized [2Fe-2S]-[ferredoxin]
- BirA2, Biotin-protein ligase (COG0340; EC 6.3.4.15): H3L98_RS06650 (WP_027021313.1, 571 aa)
  biotin + L-lysyl-[protein] + ATP = N(6)-biotinyl-L-lysyl-[protein] + AMP + diphosphate + H(+)
Not found in this genome: CypX (COG2124), BioW (COG1424), BioF (COG0156), BioA (COG0161), BioD (COG0132)
